Cellular respiration > tricarboxylic acid cycle > succinate dehydrogenase complex > components > flavoprotein component SDH1
Spirodela polyrhiza, MapMan bin assignment (PLAZA 5.0)

Identifier: 2.3.6.1.1
Parent bin: Cellular respiration > tricarboxylic acid cycle > succinate dehydrogenase complex > components

Genes assigned to this bin (2):
- Spipo3G0102100
- Spipo2G0104200
